Pentose phosphate pathway in Oribacterium parvum ACB1

Class: Carbohydrate degradation. Proteins placed by automatic annotation (unreviewed entries).

Sub-pathway: D-glyceraldehyde 3-phosphate and beta-D-fructose 6-phosphate from D-ribose 5-phosphate and D-xylulose 5-phosphate (non-oxidative stage)
Step 2 of 3: transaldolase (EC 2.2.1.2). Genes: tal (HMPREF9625_00662, G9WMS9)
  D-sedoheptulose 7-phosphate + D-glyceraldehyde 3-phosphate = D-erythrose 4-phosphate + beta-D-fructose 6-phosphate [RHEA:17053]
